Carotenoid biosynthesis - Fusarium musae
KEGG pathway fmu00906
Organism: Fusarium musae (Eukaryotes > Fungi > Ascomycetes > Sordariomycetes)
The steps and any description are KEGG's general ones. This genome's genes are matched to them by orthology.
Class: Metabolism > Metabolism of terpenoids and polyketides

[Lycopene biosynthesis, geranylgeranyl-PP => lycopene (module M00097, complete in this genome)]
(1) Geranylgeranyl diphosphate => Prephytoene diphosphate. 2 Geranylgeranyl diphosphate <=> Diphosphate + Prephytoene diphosphate (R02065, EC 2.5.1.32). Catalysed by 15-cis-phytoene synthase / lycopene beta-cyclase: J7337_013307.
(2) Prephytoene diphosphate => 15-cis-Phytoene. Prephytoene diphosphate <=> Diphosphate + 15-cis-Phytoene (R04218, EC 2.5.1.32). Catalysed by 15-cis-phytoene synthase / lycopene beta-cyclase: J7337_013307.
(3) 15-cis-Phytoene => 15,9'-dicis-Phytofluene. Reaction R09653. No gene is listed for this step.
(4) 15,9'-dicis-Phytofluene => 9,15,9'-tricis-zeta-Carotene. Reaction R09654. No gene is listed for this step.
(5) 9,15,9'-tricis-zeta-Carotene => 9,9'-dicis-zeta-Carotene. Reaction R09655. No gene is listed for this step.
(6) 9,9'-dicis-zeta-Carotene => 7,9,9'-tricis-Neurosporene. Reaction R09656. No gene is listed for this step.
(7) 7,9,9'-tricis-Neurosporene => 7,9,7',9'-tetracis-Lycopene. Reaction R09658. No gene is listed for this step.
(8) 7,9,7',9'-tetracis-Lycopene => Lycopene. Reaction R07512. No gene is listed for this step.
(9) From the product of step 2: 15-cis-Phytoene => all-trans-Phytofluene. 15-cis-Phytoene + Acceptor <=> all-trans-Phytofluene + Reduced acceptor (R09692, EC 1.3.99.30). Catalysed by phytoene desaturase (3,4-didehydrolycopene-forming): J7337_013306.
(10) all-trans-Phytofluene => all-trans-zeta-Carotene. all-trans-Phytofluene + Acceptor <=> all-trans-zeta-Carotene + Reduced acceptor (R04787, EC 1.3.99.30). Catalysed by phytoene desaturase (3,4-didehydrolycopene-forming): J7337_013306.
(11) all-trans-zeta-Carotene => all-trans-Neurosporene. all-trans-zeta-Carotene + Reduced acceptor + Oxygen <=> all-trans-Neurosporene + 2 H2O + Acceptor (R04798, EC 1.3.99.30). Catalysed by phytoene desaturase (3,4-didehydrolycopene-forming): J7337_013306.
(12) all-trans-Neurosporene => Lycopene. all-trans-Neurosporene + Reduced acceptor + Oxygen <=> Lycopene + Acceptor + 2 H2O (R04800, EC 1.3.99.30). Catalysed by phytoene desaturase (3,4-didehydrolycopene-forming): J7337_013306.

[Neurosporaxanthin biosynthesis, fungi, lycopene => neurosporaxanthin (module M01042, complete in this genome)]
(1) Lycopene => 3,4-Dehydrolycopene. Lycopene + Reduced acceptor + Oxygen <=> 3,4-Dehydrolycopene + Acceptor + H2O (R07518, EC 1.3.99.30). Catalysed by phytoene desaturase (3,4-didehydrolycopene-forming): J7337_013306.
(2) 3,4-Dehydrolycopene <=> Torulene (R10508, EC 5.5.1.19). Catalysed by 15-cis-phytoene synthase / lycopene beta-cyclase: J7337_013307.
(3) Torulene => 4'-Apo-beta,psi-caroten-4'-al. Torulene + Oxygen <=> 4'-Apo-beta,psi-caroten-4'-al + 3-Methyl-2-butenal (R09782, EC 1.13.11.59). Catalysed by torulene dioxygenase: J7337_005153.
(4) 4'-Apo-beta,psi-caroten-4'-al => Neurosporaxanthin. 4'-Apo-beta,psi-caroten-4'-al + NAD+ + H2O <=> Neurosporaxanthin + NADH + H+ (R09783, EC 1.2.1.82). Catalysed by beta-apo-4'-carotenal oxygenase: J7337_005591.

[Further reactions]
- Lycopene <=> gamma-Carotene (R05341, EC 5.5.1.19). Catalysed by 15-cis-phytoene synthase / lycopene beta-cyclase: J7337_013307.
- gamma-Carotene <=> beta-Carotene (R03824, EC 5.5.1.19). Catalysed by 15-cis-phytoene synthase / lycopene beta-cyclase: J7337_013307.
- Prephytoene diphosphate => 15-cis-Phytoene. Prephytoene diphosphate <=> all-trans-Phytoene + Diphosphate (R07270, EC 2.5.1.32). Catalysed by 15-cis-phytoene synthase / lycopene beta-cyclase: J7337_013307.

[Modules complete in this genome]
- Lycopene biosynthesis, geranylgeranyl-PP => lycopene (M00097)
- Neurosporaxanthin biosynthesis, fungi, lycopene => neurosporaxanthin (M01042)
